Organism: Eucalyptus grandis
Source: MapMan bin assignment (PLAZA 5.0)

Genes assigned to this bin (1):
- LOC104419448 (AUGMIN subunit 5)

MapMan bin: Cytoskeleton organisation > microtubular network > microtubule Tubulin heterodimer formation > Augmin gamma-Tubulin Ring Complex recruiting complex > component AUG5
Identifier: 20.1.2.2.5
Parent bin: Cytoskeleton organisation > microtubular network > microtubule Tubulin heterodimer formation > Augmin gamma-Tubulin Ring Complex recruiting complex
